Organism: Homo sapiens

Components:
ZRANB2 (Zinc finger Ran-binding domain-containing protein 2, UniProt O95218)
TOP1 (DNA topoisomerase 1, UniProt P11387)
ARL6IP4 (ADP-ribosylation factor-like protein 6-interacting protein 4, UniProt Q66PJ3)
PIP4K2C (Phosphatidylinositol 5-phosphate 4-kinase type-2 gamma, UniProt Q8TBX8)

hu.MAP: huMAP3_05601.1
Evidence: machine learning method evidence used in automatic assertion (ECO:0008004)

Complex: Predicted complex ARL6IP4-PIP4K2C-TOP1-ZRANB2
Complex Portal accession: CPX-18439